steviol biosynthesis

Organism: Brachypodium distachyon
Source: BrachypodiumCyc table of 20230103 (computationally predicted pathway/genome database)

Reactions in order:
1. H+ + ent-kaurene + dioxygen + NADPH => H2O + NADP+ + ent-kaurenol (EC 1.14.13.78; 1.14.13.78-RXN)
   enzyme: ent-kaurene monooxygenase, encoded by Bradi1g37547, Bradi1g37560, Bradi1g37576
2. ent-kaurenol + NADPH + H+ + dioxygen => ent-kaurenal + NADP+ + 2 H2O (EC 1.14.13.78; RXN-5242)
   enzyme: ent-kaurene monooxygenase, encoded by Bradi1g37547, Bradi1g37560, Bradi1g37576
3. ent-kaurenal + NADPH + dioxygen => ent-kaur-16-en-19-oate + NADP+ + H2O (EC 1.14.13.78; RXN-7580)
   enzyme: ent-kaurene monooxygenase, encoded by Bradi1g37547, Bradi1g37560, Bradi1g37576
4. ent-kaur-16-en-19-oate + a reduced [NADPH-hemoprotein reductase] + dioxygen => steviol + an oxidized [NADPH-hemoprotein reductase] + H2O (EC 1.14.14.M48; RXN-13510)
   no enzyme is linked to this step in the database

Genes (3): Bradi1g37547, Bradi1g37560, Bradi1g37576

Identifier: PWY-7070
Pathway class: Diterpenoid Biosynthesis
Linked pathways: steviol -> steviol glucoside biosynthesis (rebaudioside A biosynthesis); ent-kaur-16-en-19-oate -> gibberellin A12 biosynthesis
Expected taxonomic range: Spermatophyta
Expected taxonomic range: Spermatophyta
References: PMID 19000919, 19131254, 18329674, 8806729, 14561506, 17397883

Summary (from the reference record of this pathway):
The diterpenoid steviol is the aglycone precursor of the sweet principles in Stevia rebaudiana representing the entry compound to the steviol glucoside biosynthesis. Steviol has been reported to show promise as cancer preventive agent in various in vitro anticancer tests [PMID 19131254], offer therapeuthic benefits through anti-inflammatory and immunomodulatory actions [PMID 19000919] and is involved in the regulation of plant growth processes [PMID 18329674] but is generally considered less efficient than the corresponding glucosides (see steviol glucoside biosynthesis (rebaudioside A biosynthesis)). The steviol biosynthesis shares at least four steps with the biosynthesis of the diterpenoid plant hormone gibberellin A12 (see GA12 biosynthesis). Therefore, the C-13 hydroxylation of ent-kaur-16-en-19-oate is not only the first committed step towards the formation of the various steviol glucosides by a number of glucosyltransferases but also an important divergence point away from the gibberellin biosynthesis. There has been some controversy with regard to the characterization of the ent-kaurenoic acid 13-hydroxylase. The enzyme was reported to have been purified to homogeneity from the stroma of Stevia rebaudiana and shown to catalyze the formation of steviol from ent-kaurenoic acid [PMID 8806729]. However, other authors, e.g. [PMID 14561506] [PMID 17397883] have argued that the nature of the reported enzyme is inconsistent with other oxidases in the pathway with regard to cell localization and that the reported N-terminal sequence used in other laboratories failed in cloning the gene or gene fragments. Instead a patent was filed from the above mentioned authors (Brandle, J., Richman, A.) that reported various genes with kaurenoic acid 13-hydroxylase activity. More research is needed to clarify the question whether or not one and/or the other of the reported genes and enzymes represent the kaurenoic acid 13-hydroxylase in question.
